EMBL GEMs Streptomyces davawensis JCM 4913: Pentose phosphate pathway
Organism: Streptomyces davawensis JCM 4913
9 reactions and 14 genes.
The model file names no subsystems; reactions are grouped by the subsystem or pathway that their identifiers have in BiGG, VMH, KEGG or MetaCyc, so a group may be only a fragment of its pathway.

1. 2-dehydro-3-deoxy-phosphogluconate aldolase, EC 4.1.2.55
   2-Dehydro-3-deoxy-D-gluconate 6-phosphate -> Glyceraldehyde 3-phosphate + Pyruvate  (cytosol)
   Genes: WP_015660815.1

2. Transaldolase, EC 2.2.1.2
   Glyceraldehyde 3-phosphate + Sedoheptulose 7-phosphate <-> D-Erythrose 4-phosphate + D-Fructose 6-phosphate  (cytosol)
   Genes: WP_015661267.1

3. Transketolase, EC 2.2.1.1
   D-Erythrose 4-phosphate + D-Xylulose 5-phosphate <-> D-Fructose 6-phosphate + Glyceraldehyde 3-phosphate  (cytosol)
   Genes: WP_015656698.1 or WP_015661268.1

4. Transketolase, EC 2.2.1.1
   Alpha-D-Ribose 5-phosphate + D-Xylulose 5-phosphate <-> Glyceraldehyde 3-phosphate + Sedoheptulose 7-phosphate  (cytosol)
   Genes: WP_015656698.1 or WP_015661268.1

5. Glucose 6-phosphate dehydrogenase, EC 1.1.1.49
   D-Glucose 6-phosphate + NADP+ <-> 6-phospho-D-glucono-1,5-lactone + H+ + NADPH  (cytosol)
   Genes: WP_015656581.1

6. 6-phosphogluconolactonase, EC 3.1.1.31
   6-phospho-D-glucono-1,5-lactone + H2O -> 6-Phospho-D-gluconate + H+  (cytosol)
   Genes: WP_015655887.1 or WP_015661264.1 or WP_041820451.1

7. Phosphogluconate dehydrogenase, EC 1.1.1.44
   6-Phospho-D-gluconate + NADP+ -> CO2 + NADPH + D-Ribulose 5-phosphate  (cytosol)
   Genes: WP_015656251.1 or WP_015656584.1 or WP_015659249.1

8. Ribulose 5-phosphate 3-epimerase, EC 5.1.3.1
   D-Ribulose 5-phosphate <-> D-Xylulose 5-phosphate  (cytosol)
   Genes: WP_015661827.1

9. Ribose-5-phosphate isomerase, EC 5.3.1.6
   Alpha-D-Ribose 5-phosphate <-> D-Ribulose 5-phosphate  (cytosol)
   Genes: WP_015660380.1 or WP_015662272.1